L-lysine biosynthesis via DAP pathway in Urinicoccus massiliensis

Class: Amino-acid biosynthesis. Proteins placed by automatic annotation (unreviewed entries).

Sub-pathway: (S)-tetrahydrodipicolinate from L-aspartate
Step 1 of 4: aspartate kinase (EC 2.7.2.4). Genes: thrA (NCTC13150_01608, A0A8H2M5X3)
  L-aspartate + ATP = 4-phospho-L-aspartate + ADP [RHEA:23776]
Step 2 of 4: aspartate-semialdehyde dehydrogenase (EC 1.2.1.11). Genes: asd (NCTC13150_01457, A0A8H2M5Q5)
  L-aspartate 4-semialdehyde + phosphate + NADP(+) = 4-phospho-L-aspartate + NADPH + H(+) [RHEA:24284]
